Organism: Amycolatopsis acidicola. Proteins placed by automatic annotation (unreviewed entries).

Sub-pathway: ppGpp from GTP
Step 1 of 2: GTP diphosphokinase (EC 2.7.6.5). Genes: FPZ12_031080 (A0A5N0UYH4)
  GTP + ATP = guanosine 3'-diphosphate 5'-triphosphate + AMP [RHEA:22088]

Pathway: ppGpp biosynthesis (purine metabolism) in Amycolatopsis acidicola.
